# Naphthalene degradation - Microcystis protocystis
KEGG pathway mprc00626
Organism: Microcystis protocystis (Prokaryotes > Bacteria > Cyanobacteriota > Microcystis)
Derived from the reference map by orthology, which does not show that the pathway is active here.
Only part of this genome's gene assignments is listed here.
Class: Metabolism > Xenobiotics biodegradation and metabolism

Reactions
1-Hydroxymethylnaphthalene => 1-Naphthaldehyde. 1-Hydroxymethylnaphthalene + NAD+ <=> 1-Naphthaldehyde + NADH + H+ (R06917, EC 1.1.1.1). Catalysed by acetaldehyde dehydrogenase / alcohol dehydrogenase: adhE (ACQY1X_21255).
(2-Naphthyl)methanol => 2-Naphthaldehyde. (2-Naphthyl)methanol + NAD+ <=> 2-Naphthaldehyde + NADH + H+ (R06927, EC 1.1.1.1). Catalysed by acetaldehyde dehydrogenase / alcohol dehydrogenase: adhE.
